Organism: Flintibacter hominis. Proteins placed by automatic annotation (unreviewed entries).

Sub-pathway: D-glyceraldehyde 3-phosphate and acetaldehyde from 2-deoxy-alpha-D-ribose 1-phosphate
Step 2 of 2: deoxyribose-phosphate aldolase (EC 4.1.2.4). Genes: deoC (H8S11_00905, A0A8J6M7A7)
  2-deoxy-D-ribose 5-phosphate = D-glyceraldehyde 3-phosphate + acetaldehyde [RHEA:12821]

Pathway: 2-deoxy-D-ribose 1-phosphate degradation (carbohydrate degradation) in Flintibacter hominis.
